(S)-allantoin degradation in Clupea harengus

Class: Nitrogen metabolism. Proteins placed by automatic annotation (unreviewed entries).

Sub-pathway: allantoate from (S)-allantoin
Step 1 of 1: allantoinase (EC 3.5.2.5). Genes: zgc:103559 (A0A6P3VTQ9)
  (S)-allantoin + H2O = allantoate + H(+) [RHEA:17029]
